Organism: Denitrobaculum tricleocarpae. Proteins placed by automatic annotation (unreviewed entries).

Member: anhydro-N-acetylmuramic acid kinase (EC 2.7.1.170). Genes: anmK (FKG95_23835, A0A545TAS2)
  1,6-anhydro-N-acetyl-beta-muramate + ATP + H2O = N-acetyl-D-muramate 6-phosphate + ADP + H(+) [RHEA:24952]

Pathway: peptidoglycan recycling (cell wall biogenesis) in Denitrobaculum tricleocarpae.
